Organism: Allomyces macrogynus ATCC 38327. Proteins placed by automatic annotation (unreviewed entries).

Member: UDP-N-acetylglucosamine--dolichyl-phosphate N-acetylglucosaminephosphotransferase (EC 2.7.8.15). Genes: AMAG_14857 (A0A0L0T5R5), AMAG_15330 (A0A0L0T8K3)
  a di-trans,poly-cis-dolichyl phosphate + UDP-N-acetyl-alpha-D-glucosamine = an N-acetyl-alpha-D-glucosaminyl-diphospho-di-trans,poly-cis-dolichol + UMP [RHEA:13289]
Member: dolichyldiphosphatase (EC 3.6.1.43). Genes: AMAG_11801 (A0A0L0SY51)
  a di-trans,poly-cis-dolichyl diphosphate + H2O = a di-trans,poly-cis-dolichyl phosphate + phosphate + H(+) [RHEA:14385]
Member: dolichyl-phosphate-mannose--protein mannosyltransferase (EC 2.4.1.109). Genes: AMAG_17712 (A0A0L0RXH7), AMAG_01101 (A0A0L0RXS2), AMAG_05284 (A0A0L0SB88)
  a di-trans,poly-cis-dolichyl beta-D-mannosyl phosphate + L-seryl-[protein] = 3-O-(alpha-D-mannosyl)-L-seryl-[protein] + a di-trans,poly-cis-dolichyl phosphate + H(+) [RHEA:17377]
  a di-trans,poly-cis-dolichyl beta-D-mannosyl phosphate + L-threonyl-[protein] = 3-O-(alpha-D-mannosyl)-L-threonyl-[protein] + a di-trans,poly-cis-dolichyl phosphate + H(+) [RHEA:53396]
Member: dolichyl-phosphate beta-D-mannosyltransferase (EC 2.4.1.83). Genes: AMAG_04477 (A0A0L0S956), AMAG_16135 (A0A0L0T9T9)
  a di-trans,poly-cis-dolichyl phosphate + GDP-alpha-D-mannose = a di-trans,poly-cis-dolichyl beta-D-mannosyl phosphate + GDP [RHEA:21184]
Member: dolichyl-diphosphooligosaccharide--protein glycotransferase (EC 2.4.99.18). Genes: AMAG_04405 (A0A0L0S8E6), AMAG_16207 (A0A0L0TA96)
  a di-trans,poly-cis-dolichyl diphosphooligosaccharide + L-asparaginyl-[protein] = N(4)-(oligosaccharide-(1->4)-N-acetyl-beta-D-glucosaminyl-(1->4)-N-acetyl-beta-D-glucosaminyl)-L-asparaginyl-[protein] + a di-trans,poly-cis-dolichyl diphosphate + H(+) [RHEA:22980]
Member: GDP-Man:Man1GlcNAc2-PP-dolichol alpha-1,3-mannosyltransferase (EC 2.4.1.132); GDP-Man:Man2GlcNAc2-PP-dolichol alpha-1,6-mannosyltransferase (EC 2.4.1.257). Genes: AMAG_06865 (A0A0L0SEZ8)
  a beta-D-Man-(1->4)-beta-D-GlcNAc-(1->4)-alpha-D-GlcNAc-diphospho-di-trans,poly-cis-dolichol + GDP-alpha-D-mannose = an alpha-D-Man-(1->3)-beta-D-Man-(1->4)-beta-D-GlcNAc-(1->4)-alpha-D-GlcNAc-diphospho-di-trans,poly-cis-dolichol + GDP + H(+) [RHEA:29515]
  an alpha-D-Man-(1->3)-beta-D-Man-(1->4)-beta-D-GlcNAc-(1->4)-alpha-D-GlcNAc-diphospho-di-trans,poly-cis-dolichol + GDP-alpha-D-mannose = an alpha-D-Man-(1->3)-[alpha-D-Man-(1->6)]-beta-D-Man-(1->4)-beta-D-GlcNAc-(1->4)-alpha-D-GlcNAc-diphospho-di-trans,poly-cis-dolichol + GDP + H(+) [RHEA:29519]
Member: GDP-Man:Man3GlcNAc2-PP-dolichol alpha-1,2-mannosyltransferase (EC 2.4.1.131). Genes: AMAG_15543 (A0A0L0T913), AMAG_16582 (A0A0L0TBG2)
  an alpha-D-Man-(1->3)-[alpha-D-Man-(1->6)]-beta-D-Man-(1->4)-beta-D-GlcNAc-(1->4)-alpha-D-GlcNAc-diphospho-di-trans,poly-cis-dolichol + 2 GDP-alpha-D-mannose = an alpha-D-Man-(1->2)-alpha-D-Man-(1->2)-alpha-D-Man-(1->3)-[alpha-D-Man-(1->6)]-beta-D-Man-(1->4)-beta-D-GlcNAc-(1->4)-alpha-D-GlcNAc-diphospho-di-trans,poly-cis-dolichol + 2 GDP + 2 H(+) [RHEA:29523]
Member: dolichyl-P-Man:Man5GlcNAc2-PP-dolichol alpha-1,3-mannosyltransferase (EC 2.4.1.258). Genes: AMAG_02688 (A0A0L0S2X3), AMAG_06334 (A0A0L0SG84)
  an alpha-D-Man-(1->2)-alpha-D-Man-(1->2)-alpha-D-Man-(1->3)-[alpha-D-Man-(1->6)]-beta-D-Man-(1->4)-beta-D-GlcNAc-(1->4)-alpha-D-GlcNAc-diphospho-di-trans,poly-cis-dolichol + a di-trans,poly-cis-dolichyl beta-D-mannosyl phosphate = an alpha-D-Man-(1->2)-alpha-D-Man-(1->2)-alpha-D-Man-(1->3)-[alpha-D-Man-(1->3)-alpha-D-Man-(1->6)]-beta-D-Man-(1->4)-beta-D-GlcNAc-(1->4)-alpha-D-GlcNAc-diphospho-di-trans,poly-cis-dolichol + a di-trans,poly-cis-dolichyl phosphate + H(+) [RHEA:29527]
Member: dolichyl-P-Man:Man7GlcNAc2-PP-dolichol alpha-1,6-mannosyltransferase (EC 2.4.1.260). Genes: AMAG_03781 (A0A0L0SAU8), AMAG_06932 (A0A0L0SFA2)
  an alpha-D-Man-(1->2)-alpha-D-Man-(1->2)-alpha-D-Man-(1->3)-[alpha-D-Man-(1->2)-alpha-D-Man-(1->3)-alpha-D-Man-(1->6)]-beta-D-Man-(1->4)-beta-D-GlcNAc-(1->4)-alpha-D-GlcNAc-diphospho-di-trans,poly-cis-dolichol + a di-trans,poly-cis-dolichyl beta-D-mannosyl phosphate = an alpha-D-Man-(1->2)-alpha-D-Man-(1->2)-alpha-D-Man-(1->3)-[alpha-D-Man-(1->2)-alpha-D-Man-(1->3)-[alpha-D-Man-(1->6)]-alpha-D-Man-(1->6)]-beta-D-Man-(1->4)-beta-D-GlcNAc-(1->4)-alpha-D-GlcNAc-diphospho-di-trans,poly-cis-dolichol + a di-trans,poly-cis-dolichyl phosphate + H(+) [RHEA:29535]
Member: dolichyl-P-Glc:Glc1Man9GlcNAc2-PP-dolichol alpha-1,3-glucosyltransferase (EC 2.4.1.265). Genes: AMAG_00758 (A0A0L0RWM8), AMAG_02261 (A0A0L0S1N3)
  an alpha-D-Glc-(1->3)-alpha-D-Man-(1->2)-alpha-D-Man-(1->2)-alpha-D-Man-(1->3)-[alpha-D-Man-(1->2)-alpha-D-Man-(1->3)-[alpha-D-Man-(1->2)-alpha-D-Man-(1->6)]-alpha-D-Man-(1->6)]-beta-D-Man-(1->4)-beta-D-GlcNAc-(1->4)-alpha-D-GlcNAc-diphospho-di-trans,poly-cis-dolichol + a di-trans,poly-cis-dolichyl beta-D-glucosyl phosphate = an alpha-D-Glc-(1->3)-alpha-D-Glc-(1->3)-alpha-D-Man-(1->2)-alpha-D-Man-(1->2)-alpha-D-Man-(1->3)-[alpha-D-Man-(1->2)-alpha-D-Man-(1->3)-[alpha-D-Man-(1->2)-alpha-D-Man-(1->6)]-alpha-D-Man-(1->6)]-beta-D-Man-(1->4)-beta-D-GlcNAc-(1->4)-alpha-D-GlcNAc-diphospho-di-trans,poly-cis-dolichol + a di-trans,poly-cis-dolichyl phosphate + H(+) [RHEA:31307]
Member: dolichyl-phosphate-mannose--protein mannosyltransferase (EC 2.4.1.109). Genes: AMAG_02308 (A0A0L0S291)
  a di-trans,poly-cis-dolichyl beta-D-mannosyl phosphate + L-threonyl-[protein] = 3-O-(alpha-D-mannosyl)-L-threonyl-[protein] + a di-trans,poly-cis-dolichyl phosphate + H(+) [RHEA:53396]
  a di-trans,poly-cis-dolichyl beta-D-mannosyl phosphate + L-seryl-[protein] = 3-O-(alpha-D-mannosyl)-L-seryl-[protein] + a di-trans,poly-cis-dolichyl phosphate + H(+) [RHEA:17377]
Other members. Genes: AMAG_02822 (A0A0L0S3T6), AMAG_05106 (A0A0L0S6Y9), AMAG_03963 (A0A0L0S7P6), AMAG_06057 (A0A0L0SE35), AMAG_07143 (A0A0L0SH95), AMAG_07526 (A0A0L0SIL7), AMAG_07615 (A0A0L0SIQ7), AMAG_07624 (A0A0L0SIU6), AMAG_07931 (A0A0L0SK04), AMAG_07964 (A0A0L0SK27), AMAG_08050 (A0A0L0SK80), AMAG_08876 (A0A0L0SN56), AMAG_09317 (A0A0L0SP69), AMAG_09566 (A0A0L0SSW8), AMAG_09884 (A0A0L0SU39), AMAG_14850 (A0A0L0T653), AMAG_14930 (A0A0L0T8B2), AMAG_15319 (A0A0L0T8J3), AMAG_16319 (A0A0L0TAZ6), AMAG_20577 (A0A0L0TD10), AMAG_17125 (A0A0L0TDA6), AMAG_17461 (A0A0L0TF21)

Pathway: protein glycosylation (protein modification) in Allomyces macrogynus ATCC 38327.
